A KEGG organism pathway
Organism: Tolumonas auensis (Prokaryotes > Bacteria > other Gammaproteobacteria > Tolumonas)
Derived from the reference map by orthology, which does not show that the pathway is active here.

Reaction sequence 1
Step 1: Sulfate <=> Adenylyl sulfate. ATP + Sulfate <=> Diphosphate + Adenylyl sulfate (R00529, EC 2.7.7.4). Catalysed by sulfate adenylyltransferase subunit 1: Tola_2544; sulfate adenylyltransferase subunit 2: Tola_2545.
Step 2: Adenylyl sulfate => 3'-Phosphoadenylyl sulfate. ATP + Adenylyl sulfate <=> ADP + 3'-Phosphoadenylyl sulfate (R00509, EC 2.7.1.25). Catalysed by adenylylsulfate kinase: Tola_2543.
Step 3: 3'-Phosphoadenylyl sulfate => Sulfite. Thioredoxin + 3'-Phosphoadenylyl sulfate <=> Thioredoxin disulfide + Sulfite + Adenosine 3',5'-bisphosphate (R02021, EC 1.8.4.8). Catalysed by phosphoadenosine phosphosulfate reductase: Tola_2353.
Step 4: Sulfite <=> Hydrogen sulfide. Hydrogen sulfide + 3 NADP+ + 3 H2O <=> Sulfite + 3 NADPH + 3 H+ (R00858, EC 1.8.1.2). Catalysed by sulfite reductase (NADPH) flavoprotein alpha-component: Tola_2355; sulfite reductase (NADPH) hemoprotein beta-component: Tola_2354.

Reaction sequence 2
Step 1: L-Serine => O-Acetyl-L-serine. L-Serine + Acetyl-CoA <=> O-Acetyl-L-serine + CoA (R00586, EC 2.3.1.30). Catalysed by serine O-acetyltransferase: Tola_2761.
Step 2: O-Acetyl-L-serine + Hydrogen sulfide => L-Cysteine. O-Acetyl-L-serine + Hydrogen sulfide <=> L-Cysteine + Acetate (R00897, EC 2.5.1.47). Catalysed by cysteine synthase: Tola_0627.

Further reactions
  3'-Phosphoadenylyl sulfate => Adenylyl sulfate. 3'-Phosphoadenylyl sulfate + H2O <=> Adenylyl sulfate + Orthophosphate (R00508, EC 3.1.3.7). Catalysed by 3'(2'), 5'-bisphosphate nucleotidase: Tola_0936.
  O-Succinyl-L-homoserine + Hydrogen sulfide => Succinate + L-Homocysteine. O-Succinyl-L-homoserine + Hydrogen sulfide <=> L-Homocysteine + Succinate (R01288, EC 2.5.1.48). Catalysed by cystathionine gamma-synthase: Tola_0128.
  Hydrogen sulfide => Polysulfide. n Hydrogen sulfide + n Quinone <=> Polysulfide + n Hydroquinone (R10152, EC 1.8.5.4). Catalysed by sulfide:quinone oxidoreductase: Tola_2566.
  Thiosulfate => Sulfite. Thiosulfate + Cyanide ion <=> Sulfite + Thiocyanate (R01931, EC 2.8.1.1). Catalysed by thiosulfate/3-mercaptopyruvate sulfurtransferase: Tola_1307; thiosulfate sulfurtransferase: Tola_0142.
  L-Homoserine => O-Succinyl-L-homoserine. Succinyl-CoA + L-Homoserine <=> CoA + O-Succinyl-L-homoserine (R01777, EC 2.3.1.46). Catalysed by homoserine O-succinyltransferase/O-acetyltransferase: Tola_2128.

Other genes on the map
  Tola_0016: sulfate ABC transporter, ATPase subunit [K02045; EC 7.3.2.3]
  Tola_0014: sulfate ABC transporter, inner membrane subunit CysT [K02046]
  Tola_0015: sulfate ABC transporter, inner membrane subunit CysW [K02047]
  Tola_0012: sulfate ABC transporter, periplasmic sulfate-binding protein [K23163]

The pathway described above: Sulfur metabolism - Tolumonas auensis
KEGG pathway tau00920
Class: Metabolism > Energy metabolism

Modules complete in this genome
  Cysteine biosynthesis, serine => cysteine (M00021)
  Assimilatory sulfate reduction, sulfate => H2S (M00176)
